Pathway: Fatty acid biosynthesis - Achromobacter denitrificans
KEGG pathway adt00061
Organism: Achromobacter denitrificans (Prokaryotes > Bacteria > Betaproteobacteria > Achromobacter)
Derived from the reference map by orthology, which does not show that the pathway is active here.
Class: Metabolism > Lipid metabolism

[Fatty acid biosynthesis, elongation (module M00083, complete in this genome)]
(1) Acetyl-[acyl-carrier protein] + Malonyl-[acyl-carrier protein] => Acetoacetyl-[acp]. Acetyl-[acyl-carrier protein] + Malonyl-[acyl-carrier protein] <=> Acetoacetyl-[acp] + CO2 + Acyl-carrier protein (R04355, EC 2.3.1.179, 2.3.1.41). Catalysed by 3-oxoacyl-[acyl-carrier-protein] synthase I: APT56_10575; 3-oxoacyl-[acyl-carrier-protein] synthase II: APT56_06800, APT56_10560, APT56_15735.
(2) Acetoacetyl-[acp] <=> (3R)-3-Hydroxybutanoyl-[acyl-carrier protein]. (3R)-3-Hydroxybutanoyl-[acyl-carrier protein] + NADP+ <=> Acetoacetyl-[acp] + NADPH + H+ (R04533, EC 1.1.1.100). Catalysed by 3-oxoacyl-[acyl-carrier protein] reductase: APT56_04415, APT56_04570, fabG (APT56_06790), fabG (APT56_10565), APT56_11160, fabG (APT56_11490), APT56_18405, APT56_19675, APT56_25945, APT56_26040.
(3) (3R)-3-Hydroxybutanoyl-[acyl-carrier protein] <=> But-2-enoyl-[acyl-carrier protein]. (3R)-3-Hydroxybutanoyl-[acyl-carrier protein] <=> But-2-enoyl-[acyl-carrier protein] + H2O (R04428, EC 4.2.1.59). Catalysed by 3-hydroxyacyl-[acyl-carrier-protein] dehydratase: fabZ (APT56_12295).
(4) But-2-enoyl-[acyl-carrier protein] <=> Butyryl-[acp]. Butyryl-[acp] + NAD+ <=> But-2-enoyl-[acyl-carrier protein] + NADH + H+ (R04429, EC 1.3.1.9). Catalysed by enoyl-[acyl-carrier protein] reductase I: APT56_03875, APT56_22580; enoyl-[acyl-carrier protein] reductase / trans-2-enoyl-CoA reductase (NAD+): APT56_15060; enoyl-[acyl-carrier protein] reductase II: APT56_22050. Alternatively: Butyryl-[acp] + NADP+ <=> But-2-enoyl-[acyl-carrier protein] + NADPH + H+ (R04430, EC 1.3.1.10). Catalysed by enoyl-[acyl-carrier protein] reductase I: APT56_03875, APT56_22580.
(5) Butyryl-[acp] + Malonyl-[acyl-carrier protein] => 3-Oxohexanoyl-[acp]. Butyryl-[acp] + Malonyl-[acyl-carrier protein] <=> 3-Oxohexanoyl-[acp] + CO2 + Acyl-carrier protein (R04952, EC 2.3.1.179, 2.3.1.41). Catalysed by 3-oxoacyl-[acyl-carrier-protein] synthase I: APT56_10575; 3-oxoacyl-[acyl-carrier-protein] synthase II: APT56_06800, APT56_10560, APT56_15735.
(6) 3-Oxohexanoyl-[acp] <=> (3R)-3-Hydroxyhexanoyl-[acyl-carrier protein]. (3R)-3-Hydroxyhexanoyl-[acyl-carrier protein] + NADP+ <=> 3-Oxohexanoyl-[acp] + NADPH + H+ (R04953, EC 1.1.1.100). Catalysed by 3-oxoacyl-[acyl-carrier protein] reductase: APT56_04415, APT56_04570, fabG, APT56_11160, APT56_18405, APT56_19675, APT56_25945, APT56_26040.
(7) (3R)-3-Hydroxyhexanoyl-[acyl-carrier protein] <=> trans-Hex-2-enoyl-[acp]. (3R)-3-Hydroxyhexanoyl-[acyl-carrier protein] <=> trans-Hex-2-enoyl-[acp] + H2O (R04954, EC 4.2.1.59). Catalysed by 3-hydroxyacyl-[acyl-carrier-protein] dehydratase: fabZ.
(8) trans-Hex-2-enoyl-[acp] <=> Hexanoyl-[acp]. Hexanoyl-[acp] + NAD+ <=> trans-Hex-2-enoyl-[acp] + NADH + H+ (R04955, EC 1.3.1.9). Catalysed by enoyl-[acyl-carrier protein] reductase I: APT56_03875, APT56_22580; enoyl-[acyl-carrier protein] reductase / trans-2-enoyl-CoA reductase (NAD+): APT56_15060; enoyl-[acyl-carrier protein] reductase II: APT56_22050. Alternatively: Hexanoyl-[acp] + NADP+ <=> trans-Hex-2-enoyl-[acp] + NADPH + H+ (R04956, EC 1.3.1.10). Catalysed by enoyl-[acyl-carrier protein] reductase I: APT56_03875, APT56_22580.
(9) Hexanoyl-[acp] + Malonyl-[acyl-carrier protein] => 3-Oxooctanoyl-[acp]. Hexanoyl-[acp] + Malonyl-[acyl-carrier protein] <=> 3-Oxooctanoyl-[acp] + CO2 + Acyl-carrier protein (R04957, EC 2.3.1.179, 2.3.1.41). Catalysed by 3-oxoacyl-[acyl-carrier-protein] synthase I: APT56_10575; 3-oxoacyl-[acyl-carrier-protein] synthase II: APT56_06800, APT56_10560, APT56_15735.
(10) 3-Oxooctanoyl-[acp] <=> (3R)-3-Hydroxyoctanoyl-[acyl-carrier protein]. (3R)-3-Hydroxyoctanoyl-[acyl-carrier protein] + NADP+ <=> 3-Oxooctanoyl-[acp] + NADPH + H+ (R04536, EC 1.1.1.100). Catalysed by 3-oxoacyl-[acyl-carrier protein] reductase: APT56_04415, APT56_04570, fabG, APT56_11160, APT56_18405, APT56_19675, APT56_25945, APT56_26040.
(11) (3R)-3-Hydroxyoctanoyl-[acyl-carrier protein] <=> trans-Oct-2-enoyl-[acp]. (3R)-3-Hydroxyoctanoyl-[acyl-carrier protein] <=> trans-Oct-2-enoyl-[acp] + H2O (R04537, EC 4.2.1.59). Catalysed by 3-hydroxyacyl-[acyl-carrier-protein] dehydratase: fabZ.
(12) trans-Oct-2-enoyl-[acp] <=> Octanoyl-[acp]. Octanoyl-[acp] + NAD+ <=> trans-Oct-2-enoyl-[acp] + NADH + H+ (R04958, EC 1.3.1.9). Catalysed by enoyl-[acyl-carrier protein] reductase I: APT56_03875, APT56_22580; enoyl-[acyl-carrier protein] reductase / trans-2-enoyl-CoA reductase (NAD+): APT56_15060; enoyl-[acyl-carrier protein] reductase II: APT56_22050. Alternatively: Octanoyl-[acp] + NADP+ <=> trans-Oct-2-enoyl-[acp] + NADPH + H+ (R04959, EC 1.3.1.10). Catalysed by enoyl-[acyl-carrier protein] reductase I: APT56_03875, APT56_22580.
(13) Octanoyl-[acp] + Malonyl-[acyl-carrier protein] => 3-Oxodecanoyl-[acp]. Octanoyl-[acp] + Malonyl-[acyl-carrier protein] <=> 3-Oxodecanoyl-[acp] + CO2 + Acyl-carrier protein (R04960, EC 2.3.1.179, 2.3.1.41). Catalysed by 3-oxoacyl-[acyl-carrier-protein] synthase I: APT56_10575; 3-oxoacyl-[acyl-carrier-protein] synthase II: APT56_06800, APT56_10560, APT56_15735.
(14) 3-Oxodecanoyl-[acp] <=> (3R)-3-Hydroxydecanoyl-[acyl-carrier protein]. (3R)-3-Hydroxydecanoyl-[acyl-carrier protein] + NADP+ <=> 3-Oxodecanoyl-[acp] + NADPH (R04534, EC 1.1.1.100). Catalysed by 3-oxoacyl-[acyl-carrier protein] reductase: APT56_04415, APT56_04570, fabG, APT56_11160, APT56_18405, APT56_19675, APT56_25945, APT56_26040.
(15) (3R)-3-Hydroxydecanoyl-[acyl-carrier protein] <=> trans-Dec-2-enoyl-[acp]. (3R)-3-Hydroxydecanoyl-[acyl-carrier protein] <=> trans-Dec-2-enoyl-[acp] + H2O (R04535, EC 4.2.1.59). Catalysed by 3-hydroxyacyl-[acyl-carrier-protein] dehydratase: fabZ.
(16) trans-Dec-2-enoyl-[acp] <=> Decanoyl-[acp]. Decanoyl-[acp] + NAD+ <=> trans-Dec-2-enoyl-[acp] + NADH + H+ (R04961, EC 1.3.1.9). Catalysed by enoyl-[acyl-carrier protein] reductase I: APT56_03875, APT56_22580; enoyl-[acyl-carrier protein] reductase / trans-2-enoyl-CoA reductase (NAD+): APT56_15060; enoyl-[acyl-carrier protein] reductase II: APT56_22050. Alternatively: Decanoyl-[acp] + NADP+ <=> trans-Dec-2-enoyl-[acp] + NADPH + H+ (R04962, EC 1.3.1.10). Catalysed by enoyl-[acyl-carrier protein] reductase I: APT56_03875, APT56_22580.
(17) Decanoyl-[acp] + Malonyl-[acyl-carrier protein] => 3-Oxododecanoyl-[acp]. Decanoyl-[acp] + Malonyl-[acyl-carrier protein] <=> 3-Oxododecanoyl-[acp] + CO2 + Acyl-carrier protein (R04963, EC 2.3.1.179, 2.3.1.41). Catalysed by 3-oxoacyl-[acyl-carrier-protein] synthase I: APT56_10575; 3-oxoacyl-[acyl-carrier-protein] synthase II: APT56_06800, APT56_10560, APT56_15735.
(18) 3-Oxododecanoyl-[acp] <=> (3R)-3-Hydroxydodecanoyl-[acyl-carrier protein]. (3R)-3-Hydroxydodecanoyl-[acyl-carrier protein] + NADP+ <=> 3-Oxododecanoyl-[acp] + NADPH + H+ (R04964, EC 1.1.1.100). Catalysed by 3-oxoacyl-[acyl-carrier protein] reductase: APT56_04415, APT56_04570, fabG, APT56_11160, APT56_18405, APT56_19675, APT56_25945, APT56_26040.
(19) (3R)-3-Hydroxydodecanoyl-[acyl-carrier protein] <=> trans-Dodec-2-enoyl-[acp]. (3R)-3-Hydroxydodecanoyl-[acyl-carrier protein] <=> trans-Dodec-2-enoyl-[acp] + H2O (R04965, EC 4.2.1.59). Catalysed by 3-hydroxyacyl-[acyl-carrier-protein] dehydratase: fabZ.
(20) trans-Dodec-2-enoyl-[acp] <=> Dodecanoyl-[acyl-carrier protein]. Dodecanoyl-[acyl-carrier protein] + NAD+ <=> trans-Dodec-2-enoyl-[acp] + NADH + H+ (R04724, EC 1.3.1.9). Catalysed by enoyl-[acyl-carrier protein] reductase I: APT56_03875, APT56_22580; enoyl-[acyl-carrier protein] reductase / trans-2-enoyl-CoA reductase (NAD+): APT56_15060; enoyl-[acyl-carrier protein] reductase II: APT56_22050. Alternatively: Dodecanoyl-[acyl-carrier protein] + NADP+ <=> trans-Dodec-2-enoyl-[acp] + NADPH + H+ (R04725, EC 1.3.1.10). Catalysed by enoyl-[acyl-carrier protein] reductase I: APT56_03875, APT56_22580.
(21) Dodecanoyl-[acyl-carrier protein] + Malonyl-[acyl-carrier protein] => 3-Oxotetradecanoyl-[acp]. Dodecanoyl-[acyl-carrier protein] + Malonyl-[acyl-carrier protein] <=> 3-Oxotetradecanoyl-[acp] + CO2 + Acyl-carrier protein (R04726, EC 2.3.1.179, 2.3.1.41). Catalysed by 3-oxoacyl-[acyl-carrier-protein] synthase I: APT56_10575; 3-oxoacyl-[acyl-carrier-protein] synthase II: APT56_06800, APT56_10560, APT56_15735.
(22) 3-Oxotetradecanoyl-[acp] <=> (3R)-3-Hydroxytetradecanoyl-[acyl-carrier protein]. (3R)-3-Hydroxytetradecanoyl-[acyl-carrier protein] + NADP+ <=> 3-Oxotetradecanoyl-[acp] + NADPH + H+ (R04566, EC 1.1.1.100). Catalysed by 3-oxoacyl-[acyl-carrier protein] reductase: APT56_04415, APT56_04570, fabG, APT56_11160, APT56_18405, APT56_19675, APT56_25945, APT56_26040.
(23) (3R)-3-Hydroxytetradecanoyl-[acyl-carrier protein] <=> trans-Tetradec-2-enoyl-[acp]. (3R)-3-Hydroxytetradecanoyl-[acyl-carrier protein] <=> trans-Tetradec-2-enoyl-[acp] + H2O (R04568, EC 4.2.1.59). Catalysed by 3-hydroxyacyl-[acyl-carrier-protein] dehydratase: fabZ.
(24) trans-Tetradec-2-enoyl-[acp] <=> Tetradecanoyl-[acp]. Tetradecanoyl-[acp] + NAD+ <=> trans-Tetradec-2-enoyl-[acp] + NADH + H+ (R04966, EC 1.3.1.9). Catalysed by enoyl-[acyl-carrier protein] reductase I: APT56_03875, APT56_22580; enoyl-[acyl-carrier protein] reductase / trans-2-enoyl-CoA reductase (NAD+): APT56_15060; enoyl-[acyl-carrier protein] reductase II: APT56_22050. Alternatively: Tetradecanoyl-[acp] + NADP+ <=> trans-Tetradec-2-enoyl-[acp] + NADPH + H+ (R04967, EC 1.3.1.10). Catalysed by enoyl-[acyl-carrier protein] reductase I: APT56_03875, APT56_22580.
(25) Tetradecanoyl-[acp] + Malonyl-[acyl-carrier protein] => 3-Oxohexadecanoyl-[acp]. Tetradecanoyl-[acp] + Malonyl-[acyl-carrier protein] <=> 3-Oxohexadecanoyl-[acp] + CO2 + Acyl-carrier protein (R04968, EC 2.3.1.179, 2.3.1.41). Catalysed by 3-oxoacyl-[acyl-carrier-protein] synthase I: APT56_10575; 3-oxoacyl-[acyl-carrier-protein] synthase II: APT56_06800, APT56_10560, APT56_15735.
(26) 3-Oxohexadecanoyl-[acp] <=> (3R)-3-Hydroxypalmitoyl-[acyl-carrier protein]. (3R)-3-Hydroxypalmitoyl-[acyl-carrier protein] + NADP+ <=> 3-Oxohexadecanoyl-[acp] + NADPH + H+ (R04543, EC 1.1.1.100). Catalysed by 3-oxoacyl-[acyl-carrier protein] reductase: APT56_04415, APT56_04570, fabG, APT56_11160, APT56_18405, APT56_19675, APT56_25945, APT56_26040.
(27) (3R)-3-Hydroxypalmitoyl-[acyl-carrier protein] <=> trans-Hexadec-2-enoyl-[acp]. (3R)-3-Hydroxypalmitoyl-[acyl-carrier protein] <=> trans-Hexadec-2-enoyl-[acp] + H2O (R04544, EC 4.2.1.59). Catalysed by 3-hydroxyacyl-[acyl-carrier-protein] dehydratase: fabZ.
(28) trans-Hexadec-2-enoyl-[acp] <=> Hexadecanoyl-[acp]. Hexadecanoyl-[acp] + NAD+ <=> trans-Hexadec-2-enoyl-[acp] + NADH + H+ (R04969, EC 1.3.1.9). Catalysed by enoyl-[acyl-carrier protein] reductase I: APT56_03875, APT56_22580; enoyl-[acyl-carrier protein] reductase / trans-2-enoyl-CoA reductase (NAD+): APT56_15060; enoyl-[acyl-carrier protein] reductase II: APT56_22050. Alternatively: Hexadecanoyl-[acp] + NADP+ <=> trans-Hexadec-2-enoyl-[acp] + NADPH + H+ (R04970, EC 1.3.1.10). Catalysed by enoyl-[acyl-carrier protein] reductase I: APT56_03875, APT56_22580.

[Fatty acid biosynthesis, initiation (module M00082, complete in this genome)]
(1) Acetyl-CoA <=> Malonyl-CoA. ATP + Acetyl-CoA + HCO3- <=> ADP + Orthophosphate + Malonyl-CoA (R00742, EC 6.4.1.2). Catalysed by acetyl-CoA carboxylase, biotin carboxylase subunit: APT56_01320, APT56_03300; acetyl-CoA carboxylase carboxyl transferase subunit alpha: APT56_20245; acetyl-CoA carboxylase carboxyl transferase subunit beta: APT56_06715; acetyl-CoA carboxylase biotin carboxyl carrier protein: APT56_01315, APT56_03295.
(2) Malonyl-CoA => Malonyl-[acyl-carrier protein]. Malonyl-CoA + Acyl-carrier protein <=> CoA + Malonyl-[acyl-carrier protein] (R01626, EC 2.3.1.39). Catalysed by [acyl-carrier-protein] S-malonyltransferase: APT56_06785.
(3) From the substrate of step 1: Acetyl-CoA => Acetyl-[acyl-carrier protein]. Reaction R01624. No gene is listed for this step.
(4) Acetyl-[acyl-carrier protein] + Malonyl-[acyl-carrier protein] => Acetoacetyl-[acp]. Reaction R04355 (APT56_10575, APT56_06800, APT56_10560, APT56_15735), as in step 1 of module M00083.
  Alternative to steps 3-4: Acetyl-CoA + Malonyl-[acyl-carrier protein] => Acetoacetyl-[acp]. Acetyl-CoA + Malonyl-[acyl-carrier protein] <=> Acetoacetyl-[acp] + CoA + CO2 (R10707, EC 2.3.1.180). Catalysed by 3-oxoacyl-[acyl-carrier-protein] synthase III: APT56_06780, APT56_27460.

[Further reactions]
  Hexadecanoic acid => Palmitoyl-CoA. ATP + Hexadecanoic acid + CoA <=> AMP + Palmitoyl-CoA + Diphosphate (R01280, EC 6.2.1.3). Catalysed by long-chain-fatty-acid---CoA ligase: APT56_04460, APT56_04765, APT56_17615, APT56_20045, APT56_26880.
  Acyl-[acyl-carrier protein] + Malonyl-[acyl-carrier protein] => 3-Oxoacyl-[acyl-carrier protein]. Acyl-[acyl-carrier protein] + Malonyl-[acyl-carrier protein] <=> 3-Oxoacyl-[acyl-carrier protein] + CO2 + Acyl-carrier protein (R02768, EC 2.3.1.179, 2.3.1.41). Catalysed by 3-oxoacyl-[acyl-carrier-protein] synthase I: APT56_10575; 3-oxoacyl-[acyl-carrier-protein] synthase II: APT56_06800, APT56_10560, APT56_15735.
  3-Oxoacyl-[acyl-carrier protein] <=> (3R)-3-Hydroxyacyl-[acyl-carrier protein]. (3R)-3-Hydroxyacyl-[acyl-carrier protein] + NADP+ <=> 3-Oxoacyl-[acyl-carrier protein] + NADPH + H+ (R02767, EC 1.1.1.100). Catalysed by 3-oxoacyl-[acyl-carrier protein] reductase: APT56_04415, APT56_04570, fabG, APT56_11160, APT56_18405, APT56_19675, APT56_25945, APT56_26040.
  (3R)-3-Hydroxyacyl-[acyl-carrier protein] <=> trans-2,3-Dehydroacyl-[acyl-carrier protein]. (3R)-3-Hydroxyacyl-[acyl-carrier protein] <=> trans-2,3-Dehydroacyl-[acyl-carrier protein] + H2O (R10208, EC 4.2.1.59). Catalysed by 3-hydroxyacyl-[acyl-carrier-protein] dehydratase: fabZ.
  trans-2,3-Dehydroacyl-[acyl-carrier protein] <=> Acyl-[acyl-carrier protein]. Acyl-[acyl-carrier protein] + NAD+ <=> trans-2,3-Dehydroacyl-[acyl-carrier protein] + NADH + H+ (R01403, EC 1.3.1.9). Catalysed by enoyl-[acyl-carrier protein] reductase I: APT56_03875, APT56_22580; enoyl-[acyl-carrier protein] reductase / trans-2-enoyl-CoA reductase (NAD+): APT56_15060; enoyl-[acyl-carrier protein] reductase II: APT56_22050.
  trans-2,3-Dehydroacyl-[acyl-carrier protein] <=> Acyl-[acyl-carrier protein]. Acyl-[acyl-carrier protein] + NADP+ <=> trans-2,3-Dehydroacyl-[acyl-carrier protein] + NADPH + H+ (R01404, EC 1.3.1.10). Catalysed by enoyl-[acyl-carrier protein] reductase I: APT56_03875, APT56_22580.
  Hexadecanoyl-[acp] + Malonyl-[acyl-carrier protein] => 3-Oxostearoyl-[acp]. Hexadecanoyl-[acp] + Malonyl-[acyl-carrier protein] <=> 3-Oxostearoyl-[acp] + Acyl-carrier protein + CO2 (R07762, EC 2.3.1.179, 2.3.1.41). Catalysed by 3-oxoacyl-[acyl-carrier-protein] synthase I: APT56_10575; 3-oxoacyl-[acyl-carrier-protein] synthase II: APT56_06800, APT56_10560, APT56_15735.
  3-Oxostearoyl-[acp] <=> (3R)-3-Hydroxyoctadecanoyl-[acyl-carrier protein]. 3-Oxostearoyl-[acp] + NADPH + H+ <=> (3R)-3-Hydroxyoctadecanoyl-[acyl-carrier protein] + NADP+ (R07763, EC 1.1.1.100). Catalysed by 3-oxoacyl-[acyl-carrier protein] reductase: APT56_04415, APT56_04570, fabG, APT56_11160, APT56_18405, APT56_19675, APT56_25945, APT56_26040.
  (3R)-3-Hydroxyoctadecanoyl-[acyl-carrier protein] <=> (2E)-Octadecenoyl-[acp]. (3R)-3-Hydroxyoctadecanoyl-[acyl-carrier protein] <=> (2E)-Octadecenoyl-[acp] + H2O (R07764, EC 2.3.1.-, 4.2.1.-). Catalysed by 3-hydroxyacyl-[acyl-carrier-protein] dehydratase: fabZ.
  (2E)-Octadecenoyl-[acp] <=> Octadecanoyl-[acyl-carrier protein]. (2E)-Octadecenoyl-[acp] + NADH + H+ <=> Octadecanoyl-[acyl-carrier protein] + NAD+ (R07765, EC 1.3.1.9). Catalysed by enoyl-[acyl-carrier protein] reductase I: APT56_03875, APT56_22580; enoyl-[acyl-carrier protein] reductase II: APT56_22050.
  Long-chain fatty acid => Long-chain acyl-CoA. ATP + Long-chain fatty acid + CoA <=> AMP + Diphosphate + Long-chain acyl-CoA (R00390, EC 6.2.1.3). Catalysed by long-chain-fatty-acid---CoA ligase: APT56_04460, APT56_04765, APT56_17615, APT56_20045, APT56_26880.

[Other genes on the map]
  APT56_06795: acyl carrier protein [K02078]
  APT56_10625: acyl carrier protein [K02078]
  APT56_10630: acyl carrier protein [K02078]

[Modules complete in this genome]
  beta-Oxidation, acyl-CoA synthesis (M00086)
  Fatty acid biosynthesis, initiation (M00082)
  Fatty acid biosynthesis, elongation (M00083)
